Purine synthesis in Enterobacter cloacae ERR2221157
Subsystem of AGORA2 Enterobacter cloacae ERR2221157, a genome-scale metabolic model of Enterobacter cloacae ERR2221157, version 2.01. It holds 13 reactions and 12 genes.

reaction | equation | compartment | EC | gene rule | PMID
adenylsuccinate lyase | N6-(1,2-Dicarboxyethyl)-AMP <=> AMP + Fumarate | cytosol | 4.3.2.2 | ERR2221157.contigs.RAST.CDS.2128 | -
adenylosuccinate lyase | (S)-2-[5-Amino-1-(5-phospho-D-ribosyl)imidazole-4-carboxamido]succinate <=> 5-Amino-1-(5-Phospho-D-ribosyl)imidazole-4-carboxamide + Fumarate | cytosol | 4.3.2.2 | ERR2221157.contigs.RAST.CDS.2128 | -
Phosphoribosylaminoimidazolecarboxamide Formyltransferase | 10-Formyltetrahydrofolate + 5-Amino-1-(5-Phospho-D-ribosyl)imidazole-4-carboxamide <=> 5-Formamido-1-(5-phospho-D-ribosyl)imidazole-4-carboxamide + 5,6,7,8-Tetrahydrofolate | cytosol | 2.1.2.3 | ERR2221157.contigs.RAST.CDS.524 and ERR2221157.contigs.RAST.CDS.524 | -
IMP Cyclohydrolase | H2O + IMP <=> 5-Formamido-1-(5-phospho-D-ribosyl)imidazole-4-carboxamide | cytosol | 2.1.2.3, 3.5.4.10 | ERR2221157.contigs.RAST.CDS.524 and ERR2221157.contigs.RAST.CDS.524 | -
Glutamine Phosphoribosyldiphosphate Amidotransferase | L-glutamine + H2O + 5-Phospho-alpha-D-ribose 1-diphosphate => L-glutamate + Diphosphate + 5-Phospho-beta-D-ribosylamine | cytosol | 2.4.2.14 | ERR2221157.contigs.RAST.CDS.2350 | -
phosphoribosylglycinamide synthetase | ATP + Glycine + 5-Phospho-beta-D-ribosylamine => ADP + N1-(5-Phospho-D-ribosyl)glycinamide + H+ + phosphate | cytosol | 6.3.4.13 | ERR2221157.contigs.RAST.CDS.523 | -
phosphoribosylglycinamide formyltransferase, irreversible | 10-Formyltetrahydrofolate + N1-(5-Phospho-D-ribosyl)glycinamide => N2-Formyl-N1-(5-phospho-D-ribosyl)glycinamide + H+ + 5,6,7,8-Tetrahydrofolate | cytosol | 2.1.2.2 | ERR2221157.contigs.RAST.CDS.2246 | -
Phosphoribosylformylglycinamidine Synthase | ATP + N2-Formyl-N1-(5-phospho-D-ribosyl)glycinamide + L-glutamine + H2O => ADP + 2-(Formamido)-N1-(5-phospho-D-ribosyl)acetamidine + L-glutamate + H+ + phosphate | cytosol | 6.3.5.3 | unknown gene and ERR2221157.contigs.RAST.CDS.2178 and ERR2221157.contigs.RAST.CDS.2178 | -
phosphoribosylaminoimidazole synthase | ATP + 2-(Formamido)-N1-(5-phospho-D-ribosyl)acetamidine => ADP + 5-amino-1-(5-phospho-D-ribosyl)imidazole + 2 H+ + phosphate | cytosol | 6.3.3.1 | ERR2221157.contigs.RAST.CDS.2247 | -
Phosphoribosylaminoimidazole carboxylase | 5-amino-1-(5-phospho-D-ribosyl)imidazole + ATP + Bicarbonate => 5-amino-1-(5-phospho-D-ribosyl)imidazole-4-carboxylate + ADP + H+ + phosphate | cytosol | 4.1.1.21 | ERR2221157.contigs.RAST.CDS.3565 and ERR2221157.contigs.RAST.CDS.3566 | -
phosphoribosylaminoimidazolesuccinocarboxamide synthase | 5-amino-1-(5-phospho-D-ribosyl)imidazole-4-carboxylate + L-aspartate + ATP => (S)-2-[5-Amino-1-(5-phospho-D-ribosyl)imidazole-4-carboxamido]succinate + ADP + H+ + phosphate | cytosol | 6.3.2.6 | ERR2221157.contigs.RAST.CDS.2264 | -
GAR transformylase-T | ATP + Formate + N1-(5-Phospho-D-ribosyl)glycinamide => ADP + N2-Formyl-N1-(5-phospho-D-ribosyl)glycinamide + H+ + phosphate | cytosol | 2.1.2.- | ERR2221157.contigs.RAST.CDS.3936 | -
Insosine Kinase | ATP + Inosine => ADP + H+ + IMP | cytosol | 2.7.1.73 | ERR2221157.contigs.RAST.CDS.3591 | -